ADAM29
Organism: Macaca mulatta

Receptors in cell-cell communication lists:
1. ITGA4: listed by ConnectomeDB2025; inferred from the human pair; PMID 28913673